Organism: Selaginella moellendorffii
Source: MapMan bin assignment (PLAZA 5.0)

Subgroup 1 (10):
SMO028G0003, SMO028G0005, SMO144G0007, SMO173G0063, SMO200G0219, SMO205G0015, SMO229G0033, SMO276G0041, SMO353G0097, SMO364G0743

E1 (2):
SMO232G0129, SMO118G0416

E2 (13):
SMO356G0229, SMO137G0117, SMO147G0429, SMO347G0576, SMO192G0016, SMO196G0184, SMO141G0242, SMO335G0010, SMO116G0349, SMO143G0304, SMO118G0233, SMO111G0206, SMO236G0095

E3 activities (111):
SMO111G0139, SMO111G0183, SMO115G0035, SMO115G0126, SMO116G0196, SMO116G0493, SMO117G0271, SMO118G0088, SMO118G0151, SMO118G0169, SMO118G0406, SMO119G0280, SMO119G0309, SMO119G0395, SMO132G0002, SMO134G0108, SMO137G0170, SMO137G0183, SMO137G0314, SMO137G0324, SMO141G0141, SMO141G0177, SMO145G0233, SMO146G0161, SMO146G0199,
SMO146G0291, SMO147G0039, SMO147G0125, SMO147G0264, SMO147G0272, SMO162G0011, SMO165G0103, SMO165G0108, SMO165G0153, SMO169G0152, SMO172G0008, SMO174G0047, SMO174G0071, SMO174G0099, SMO174G0161, SMO196G0058, SMO196G0066, SMO196G0083, SMO196G0282, SMO197G0019, SMO197G0036, SMO197G0075, SMO228G0130, SMO228G0159, SMO236G0004,
SMO239G0066, SMO239G0121, SMO263G0005, SMO263G0024, SMO270G0065, SMO270G0102, SMO270G0110, SMO270G0129, SMO271G0143, SMO271G0163, SMO276G0037, SMO296G0007, SMO298G0006, SMO329G0053, SMO329G0090, SMO330G0011, SMO334G0048, SMO347G0115, SMO347G0529, SMO351G0175, SMO351G0177, SMO352G0010, SMO352G0036, SMO352G0053, SMO352G0056,
SMO352G0059, SMO352G0096, SMO353G0298, SMO356G0132, SMO356G0454, SMO356G0496, SMO356G0635, SMO356G0707, SMO358G0010, SMO358G0265, SMO358G0286, SMO358G0327, SMO358G0355, SMO358G0368, SMO358G0400, SMO358G0419, SMO358G0590, SMO358G0611, SMO358G0642, SMO358G0695, SMO361G0501, SMO361G0783, SMO364G0011, SMO364G0197, SMO364G0225,
SMO364G0437, SMO364G0541, SMO364G0643, SMO364G0870, SMO365G0015, SMO367G0244, SMO367G0286, SMO367G0750, SMO367G1072, SMO367G1238, SMO367G1256

Polyubiquitination (6):
SMO358G0419, SMO137G0314, SMO196G0084, SMO236G0067, SMO367G0028, SMO351G0388

Receptor regulatory (2):
SMO244G0094, SMO351G0128

MapMan bin: Protein homeostasis > ubiquitin-proteasome system > ubiquitin-fold protein conjugation > ubiquitin conjugation (ubiquitylation)
Identifier: 19.2.2.1
Parent bin: Protein homeostasis > ubiquitin-proteasome system > ubiquitin-fold protein conjugation
Child terms with annotated genes: Protein homeostasis > ubiquitin-proteasome system > ubiquitin-fold protein conjugation > ubiquitin conjugation (ubiquitylation) > ubiquitin-fold protein (UBQ) (10); Protein homeostasis > ubiquitin-proteasome system > ubiquitin-fold protein conjugation > ubiquitin conjugation (ubiquitylation) > ubiquitin-activating E1 protein (UBA) (2); Protein homeostasis > ubiquitin-proteasome system > ubiquitin-fold protein conjugation > ubiquitin conjugation (ubiquitylation) > ubiquitin-conjugating E2 protein (UBC) (13); Protein homeostasis > ubiquitin-proteasome system > ubiquitin-fold protein conjugation > ubiquitin conjugation (ubiquitylation) > ubiquitin-ligase E3 activities (111); Protein homeostasis > ubiquitin-proteasome system > ubiquitin-fold protein conjugation > ubiquitin conjugation (ubiquitylation) > polyubiquitination (6); Protein homeostasis > ubiquitin-proteasome system > ubiquitin-fold protein conjugation > ubiquitin conjugation (ubiquitylation) > ubiquitin receptor regulatory protein (DA1) (2)
